# Pantothenate and CoA biosynthesis - Caenorhabditis remanei (nematode)
KEGG pathway crq00770
Organism: Caenorhabditis remanei (nematode) (Eukaryotes > Animals > other Ecdysozoa > Nematodes)
Derived from the reference map by orthology, which does not show that the pathway is active here.
Class: Metabolism > Metabolism of cofactors and vitamins

Coenzyme A biosynthesis, pantothenate => CoA (module M00120, complete in this genome)
1) Pantothenate => D-4'-Phosphopantothenate. ATP + Pantothenate <=> ADP + D-4'-Phosphopantothenate (R03018, EC 2.7.1.33). Catalysed by type II pantothenate kinase: GCK72_002735.
2) D-4'-Phosphopantothenate => (R)-4'-Phosphopantothenoyl-L-cysteine. ATP + D-4'-Phosphopantothenate + L-Cysteine <=> AMP + Diphosphate + (R)-4'-Phosphopantothenoyl-L-cysteine (R04230, EC 6.3.2.51). Catalysed by phosphopantothenate---cysteine ligase (ATP): GCK72_009624.
3) (R)-4'-Phosphopantothenoyl-L-cysteine => Pantetheine 4'-phosphate. (R)-4'-Phosphopantothenoyl-L-cysteine <=> Pantetheine 4'-phosphate + CO2 (R03269, EC 4.1.1.36). Catalysed by phosphopantothenoylcysteine decarboxylase: GCK72_018580.
4) Pantetheine 4'-phosphate <=> Dephospho-CoA. ATP + Pantetheine 4'-phosphate <=> Diphosphate + Dephospho-CoA (R03035, EC 2.7.7.3). Catalysed by phosphopantetheine adenylyltransferase / dephospho-CoA kinase: GCK72_001176, GCK72_001396.
5) Dephospho-CoA => CoA. ATP + Dephospho-CoA <=> ADP + CoA (R00130, EC 2.7.1.24). Catalysed by dephospho-CoA kinase: GCK72_009503; phosphopantetheine adenylyltransferase / dephospho-CoA kinase: GCK72_001176, GCK72_001396.

Pyrimidine degradation, uracil => beta-alanine, thymine => 3-aminoisobutanoate (module M00046, complete in this genome)
1) Uracil <=> 5,6-Dihydrouracil. 5,6-Dihydrouracil + NADP+ <=> Uracil + NADPH + H+ (R00978, EC 1.3.1.2). Catalysed by dihydropyrimidine dehydrogenase (NADP+): GCK72_024429.
2) 5,6-Dihydrouracil => 3-Ureidopropionate. 5,6-Dihydrouracil + H2O <=> 3-Ureidopropionate (R02269, EC 3.5.2.2). Catalysed by dihydropyrimidinase: GCK72_000187, GCK72_014410.
3) 3-Ureidopropionate => beta-Alanine. 3-Ureidopropionate + H2O <=> beta-Alanine + CO2 + Ammonia (R00905, EC 3.5.1.6). Catalysed by beta-ureidopropionase: GCK72_006218.
4) New starting compound: Thymine => (R)-5,6-Dihydrothymine. (R)-5,6-Dihydrothymine + NADP+ <=> Thymine + NADPH + H+ (R01415, EC 1.3.1.2). Catalysed by dihydropyrimidine dehydrogenase (NADP+): GCK72_024429.
5) (R)-5,6-Dihydrothymine => (R)-3-Ureidoisobutyrate. (R)-5,6-Dihydrothymine + H2O <=> (R)-3-Ureidoisobutyrate (R03055, EC 3.5.2.2). Catalysed by dihydropyrimidinase: GCK72_000187, GCK72_014410.
6) (R)-3-Ureidoisobutyrate => (R)-3-Amino-2-methylpropanoate. (R)-3-Ureidoisobutyrate + H2O <=> (R)-3-Amino-2-methylpropanoate + CO2 + Ammonia (R04666, EC 3.5.1.6). Catalysed by beta-ureidopropionase: GCK72_006218.

Further reactions
* L-Valine <=> 3-Methyl-2-oxobutanoic acid. L-Valine + 2-Oxoglutarate <=> 3-Methyl-2-oxobutanoic acid + L-Glutamate (R01214, EC 2.6.1.42). Catalysed by branched-chain amino acid aminotransferase: GCK72_024931, GCK72_021932.
* 3-Aminopropanal => beta-Alanine. 3-Aminopropanal + NAD+ + H2O <=> beta-Alanine + NADH + H+ (R00904, EC 1.2.1.3). Catalysed by aldehyde dehydrogenase (NAD+): GCK72_008304, GCK72_017922.
* CoA + Apo-[acyl-carrier protein] => Acyl-carrier protein + Adenosine 3',5'-bisphosphate. CoA + Apo-[acyl-carrier protein] <=> Adenosine 3',5'-bisphosphate + Acyl-carrier protein (R01625, EC 2.7.8.-). Catalysed by 4'-phosphopantetheinyl transferase: GCK72_018322, GCK72_022202.
* Pantetheine => Pantetheine 4'-phosphate. ATP + Pantetheine <=> ADP + Pantetheine 4'-phosphate (R02971, EC 2.7.1.33). Catalysed by type II pantothenate kinase: GCK72_002735.
* N-((R)-Pantothenoyl)-L-cysteine => (R)-4'-Phosphopantothenoyl-L-cysteine. ATP + N-((R)-Pantothenoyl)-L-cysteine <=> ADP + (R)-4'-Phosphopantothenoyl-L-cysteine (R04391, EC 2.7.1.33). Catalysed by type II pantothenate kinase: GCK72_002735.

Modules complete in this genome
* Pyrimidine degradation, uracil => beta-alanine, thymine => 3-aminoisobutanoate (M00046)
* Coenzyme A biosynthesis, pantothenate => CoA (M00120)
